A KEGG organism pathway
Organism: Chitinophaga filiformis (Prokaryotes > Bacteria > Bacteroidota > Chitinophaga)
Derived from the reference map by orthology, which does not show that the pathway is active here.

Reactions
- Dihydroceramide => N-Acylsphingosine. Dihydroceramide + 2 Ferrocytochrome b5 + Oxygen + 2 H+ <=> N-Acylsphingosine + 2 Ferricytochrome b5 + 2 H2O (R06519, EC 1.14.19.17). Catalysed by sphingolipid 4-desaturase/C4-monooxygenase: MYF79_25335.
- Digalactosylceramide => Galactosylceramide. Digalactosylceramide + H2O <=> Galactosylceramide + D-Galactose (R04019, EC 3.2.1.22). Catalysed by alpha-galactosidase: MYF79_19900, MYF79_20055, MYF79_20060, MYF79_07785.
- Glucosylceramide => N-Acylsphingosine. Glucosylceramide + H2O <=> D-Glucose + N-Acylsphingosine (R01498, EC 3.2.1.45). Catalysed by glucosylceramidase: MYF79_19925, MYF79_29360, MYF79_29365.
- Lactosylceramide => Glucosylceramide. Lactosylceramide + H2O <=> Glucosylceramide + D-Galactose (R03355, EC 3.2.1.23). Catalysed by beta-galactosidase: MYF79_00680, MYF79_07775, MYF79_13245.
- Gangliotriaosylceramide-II3 sulfate => Lactosylceramide sulfate. Gangliotriaosylceramide-II3 sulfate + H2O <=> Lactosylceramide sulfate + N-Acetyl-D-galactosamine (R12963, EC 3.2.1.52). Catalysed by hexosaminidase: MYF79_15050, MYF79_07460, MYF79_09020, MYF79_09535.
- Globoside => alpha-D-Galactosyl-(1->4)-beta-D-galactosyl-(1->4)-beta-D-glucosyl-(1<->1)-ceramide. alpha-D-Galactosyl-(1->4)-beta-D-galactosyl-(1->4)-beta-D-glucosyl-(1<->1)-ceramide + N-Acetyl-D-galactosamine <=> Globoside + H2O (R04184, EC 3.2.1.52). Catalysed by hexosaminidase: MYF79_15050, MYF79_07460, MYF79_09020, MYF79_09535.
- alpha-D-Galactosyl-(1->4)-beta-D-galactosyl-(1->4)-beta-D-glucosyl-(1<->1)-ceramide => Lactosylceramide. alpha-D-Galactosyl-(1->4)-beta-D-galactosyl-(1->4)-beta-D-glucosyl-(1<->1)-ceramide + H2O <=> D-Galactose + Lactosylceramide (R03618, EC 3.2.1.22). Catalysed by alpha-galactosidase: MYF79_19900, MYF79_20055, MYF79_20060, MYF79_07785.
- N-Acetyl-D-galactosaminyl-(N-acetylneuraminyl)-D-galactosyl-D-glucosylceramide => GM3. N-Acetyl-D-galactosaminyl-(N-acetylneuraminyl)-D-galactosyl-D-glucosylceramide + H2O <=> GM3 + N-Acetyl-D-galactosamine (R04586, EC 3.2.1.52). Catalysed by hexosaminidase: MYF79_15050, MYF79_07460, MYF79_09020, MYF79_09535.
- GA2 => Lactosylceramide. GA2 + H2O <=> Lactosylceramide + N-Acetyl-D-galactosamine (R03492, EC 3.2.1.52). Catalysed by hexosaminidase: MYF79_15050, MYF79_07460, MYF79_09020, MYF79_09535.
- D-Glucosylsphingosine => Sphingosine. D-Glucosylsphingosine + H2O <=> D-Glucose + Sphingosine (R13178, EC 3.2.1.45). Catalysed by glucosylceramidase: MYF79_19925, MYF79_29360, MYF79_29365.

This pathway is Sphingolipid metabolism - Chitinophaga filiformis.
KEGG pathway cfil00600
Class: Metabolism > Lipid metabolism
